Pathway: Protein processing in endoplasmic reticulum - Legionella pneumophila Corby
KEGG pathway lpc04141
Organism: Legionella pneumophila Corby (Prokaryotes > Bacteria > other Gammaproteobacteria > Legionella)
The steps and any description are KEGG's general ones. This genome's genes are matched to them by orthology.
Class: Genetic Information Processing > Folding, sorting and degradation

Genes
- htpG (LPC_0785): Class III heat-shock protein HtpG(molecular chaperone) [K04079]
- LPC_1655: small HspC2 heat shock protein [K13993]
- hspC2 (LPC_1982): small heat shock protein HspC2 [K13993]
